Pathway: Peroxisome - Shewanella denitrificans
KEGG pathway sdn04146
Organism: Shewanella denitrificans (Prokaryotes > Bacteria > other Gammaproteobacteria > Shewanella)
Projected from a reference pathway through KEGG orthologs, so not all of it need apply to this organism.
Class: Cellular Processes > Transport and catabolism

Genes
Sden_0072: AMP-dependent synthetase and ligase [K01897; EC 6.2.1.3]
Sden_1625: AMP-dependent synthetase and ligase [K01897; EC 6.2.1.3]
Sden_2934: AMP-dependent synthetase and ligase [K01897; EC 6.2.1.3]
Sden_3437: AMP-dependent synthetase and ligase [K01897; EC 6.2.1.3]
Sden_3736: AMP-dependent synthetase and ligase [K01897; EC 6.2.1.3]
Sden_0404: alanine-glyoxylate aminotransferase [K00830; EC 2.6.1.44, 2.6.1.45, 2.6.1.51]
Sden_0552: aminotransferase, class V [K00830; EC 2.6.1.44, 2.6.1.45, 2.6.1.51]
Sden_1831: isocitrate dehydrogenase, NADP-dependent [K00031; EC 1.1.1.42]
Sden_2250: hydroxymethylglutaryl-CoA lyase [K01640; EC 4.1.3.4]
Sden_1639: Superoxide dismutase [K04564; EC 1.15.1.1]
